Polypeptide chain elongation in Pacificimonas flava

Class: Protein biosynthesis. Proteins placed by automatic annotation (unreviewed entries).

Other members. Genes: efp (C725_0191, M2TR44), efp (B5C34_11320, A0A219B6T7)
